Dioxin degradation - Geobacillus genomosp. 3
KEGG pathway gjf00621
Organism: Geobacillus genomosp. 3 (Prokaryotes > Bacteria > Bacilli > Geobacillus)
Derived from the reference map by orthology, which does not show that the pathway is active here.
Class: Metabolism > Xenobiotics biodegradation and metabolism

Reactions:
Biphenyl-2,3-diol => 2-Hydroxy-6-oxo-6-phenylhexa-2,4-dienoate. Biphenyl-2,3-diol + Oxygen <=> 2-Hydroxy-6-oxo-6-phenylhexa-2,4-dienoate (R03462, EC 1.13.11.39). Catalysed by biphenyl-2,3-diol 1,2-dioxygenase: bphC (M493_00030).
2,3-Dihydroxy-4'-chlorobiphenyl => 2-Hydroxy-6-oxo-6-(4'-chlorophenyl)-hexa-2,4-dienoate. 2,3-Dihydroxy-4'-chlorobiphenyl + Oxygen <=> 2-Hydroxy-6-oxo-6-(4'-chlorophenyl)-hexa-2,4-dienoate (R05245, EC 1.13.11.39). Catalysed by biphenyl-2,3-diol 1,2-dioxygenase: bphC.
2-Hydroxy-2,4-pentadienoate => 4-Hydroxy-2-oxopentanoate. 2-Hydroxy-2,4-pentadienoate + H2O <=> 4-Hydroxy-2-oxopentanoate (R02601, EC 4.2.1.80). Catalysed by 2-keto-4-pentenoate hydratase: M493_00035, nahL (M493_12205), M493_17915.
4-Hydroxy-2-oxopentanoate => Pyruvate + Acetaldehyde. Acetaldehyde + Pyruvate <=> 4-Hydroxy-2-oxopentanoate (R00750, EC 4.1.3.39). Catalysed by 4-hydroxy 2-oxovalerate aldolase: M493_00045, nahM (M493_12195); 4-hydroxy-2-oxovalerate/4-hydroxy-2-oxohexanoate aldolase: M493_17920.
Acetaldehyde => Acetyl-CoA. Acetaldehyde + CoA + NAD+ <=> Acetyl-CoA + NADH + H+ (R00228, EC 1.2.1.10). Catalysed by acetaldehyde dehydrogenase: nahO (M493_12200), M493_17925; acetaldehyde/propanal dehydrogenase: M493_00040.
1,1-Dichloro-2-(dihydroxy-4'-chlorophenyl)-2-(4'-chlorophenyl)ethylene => 6-Oxo-2-hydroxy-7-(4'-chlorophenyl)-3,8,8-trichloroocta-2E,4E,7E-trienoate. 1,1-Dichloro-2-(dihydroxy-4'-chlorophenyl)-2-(4'-chlorophenyl)ethylene + Oxygen <=> 6-Oxo-2-hydroxy-7-(4'-chlorophenyl)-3,8,8-trichloroocta-2E,4E,7E-trienoate (R05256, EC 1.13.11.-). Catalysed by biphenyl-2,3-diol 1,2-dioxygenase: bphC.
2-Hydroxymuconate <=> gamma-Oxalocrotonate (R03966, EC 5.3.2.6). Catalysed by 4-oxalocrotonate tautomerase: M493_17830, M493_17905.
gamma-Oxalocrotonate => 2-Hydroxy-2,4-pentadienoate. gamma-Oxalocrotonate <=> 2-Hydroxy-2,4-pentadienoate + CO2 (R02602, EC 4.1.1.77). Catalysed by 2-oxo-3-hexenedioate decarboxylase: M493_17910.
